A KEGG organism pathway
Organism: Ammonicoccus fulvus (Prokaryotes > Bacteria > Actinomycetota > Ammonicoccus)
Projected from a reference pathway through KEGG orthologs, so not all of it need apply to this organism.

Reactions:
- Palmitoyl-CoA => Hexadecanoic acid. Palmitoyl-CoA + H2O <=> CoA + Hexadecanoic acid (R01274, EC 3.1.2.20). Catalysed by acyl-CoA thioesterase II: AADG42_11620.
- Links Stearoyl-CoA and Oleoyl-CoA. Stearoyl-CoA + NADPH + H+ + Oxygen <=> Oleoyl-CoA + NADP+ + 2 H2O (R12048, EC 1.14.19.-). Catalysed by NADPH-dependent stearoyl-CoA 9-desaturase: AADG42_17475; stearoyl-CoA 9-desaturase NADPH oxidoreductase: AADG42_17480.

The pathway described above: Biosynthesis of unsaturated fatty acids - Ammonicoccus fulvus
KEGG pathway afuv01040
Class: Metabolism > Lipid metabolism
